Organism: Glycomyces artemisiae. Proteins placed by automatic annotation (unreviewed entries).

Sub-pathway: isopentenyl diphosphate from 1-deoxy-D-xylulose 5-phosphate
Step 1 of 6: 1-deoxy-D-xylulose-5-phosphate reductoisomerase (EC 1.1.1.267). Genes: dxr (B0I28_101407, A0A2T0UVZ3)
  2-C-methyl-D-erythritol 4-phosphate + NADP(+) = 1-deoxy-D-xylulose 5-phosphate + NADPH + H(+) [RHEA:13717]
Step 2 of 6: 2-C-methyl-D-erythritol 4-phosphate cytidylyltransferase (EC 2.7.7.60). Genes: ispD (B0I28_10477, A0A2T0ULW6)
  2-C-methyl-D-erythritol 4-phosphate + CTP + H(+) = 4-CDP-2-C-methyl-D-erythritol + diphosphate [RHEA:13429]
Step 3 of 6: 4-(cytidine 5'-diphospho)-2-C-methyl-D-erythritol kinase (EC 2.7.1.148). Genes: ispE (B0I28_102378, A0A2T0USE8)
  4-CDP-2-C-methyl-D-erythritol + ATP = 4-CDP-2-C-methyl-D-erythritol 2-phosphate + ADP + H(+) [RHEA:18437]
Step 4 of 6: 2-C-methyl-D-erythritol 2,4-cyclodiphosphate synthase (EC 4.6.1.12). Genes: ispF (B0I28_104302, A0A2T0UML5)
  4-CDP-2-C-methyl-D-erythritol 2-phosphate = 2-C-methyl-D-erythritol 2,4-cyclic diphosphate + CMP [RHEA:23864]
Step 5 of 6: (E)-4-hydroxy-3-methylbut-2-enyl-diphosphate synthase (flavodoxin) (EC 1.17.7.3). Genes: ispG (B0I28_101409, A0A2T0UVX3)
  (2E)-4-hydroxy-3-methylbut-2-enyl diphosphate + oxidized [flavodoxin] + H2O + 2 H(+) = 2-C-methyl-D-erythritol 2,4-cyclic diphosphate + reduced [flavodoxin] [RHEA:43604]
Step 6 of 6: 4-hydroxy-3-methylbut-2-enyl diphosphate reductase (EC 1.17.7.4). Genes: ispH (B0I28_101206, A0A2T0UVC1)
  isopentenyl diphosphate + 2 oxidized [2Fe-2S]-[ferredoxin] + H2O = (2E)-4-hydroxy-3-methylbut-2-enyl diphosphate + 2 reduced [2Fe-2S]-[ferredoxin] + 2 H(+) [RHEA:24488]
  dimethylallyl diphosphate + 2 oxidized [2Fe-2S]-[ferredoxin] + H2O = (2E)-4-hydroxy-3-methylbut-2-enyl diphosphate + 2 reduced [2Fe-2S]-[ferredoxin] + 2 H(+) [RHEA:24825]
Step 6 of 6: 4-hydroxy-3-methylbut-2-enyl diphosphate reductase (EC 1.17.7.4). Genes: ispH (B0I28_110110, A0A2T0UEF2)
  dimethylallyl diphosphate + 2 oxidized [2Fe-2S]-[ferredoxin] + H2O = (2E)-4-hydroxy-3-methylbut-2-enyl diphosphate + 2 reduced [2Fe-2S]-[ferredoxin] + 2 H(+) [RHEA:24825]
  isopentenyl diphosphate + 2 oxidized [2Fe-2S]-[ferredoxin] + H2O = (2E)-4-hydroxy-3-methylbut-2-enyl diphosphate + 2 reduced [2Fe-2S]-[ferredoxin] + 2 H(+) [RHEA:24488]

Pathway: isopentenyl diphosphate biosynthesis via DXP pathway (isoprenoid biosynthesis) in Glycomyces artemisiae.
